# FANhyb_rscf00000145.1.g00010.1 targets (part 2 of 3)

Organism: Fragaria x ananassa
Source: PlantRegMap
Method: promoter scan with the factor's binding motif, no further support

Genes with the motif in their promoter, continued:
FANhyb_icon14062471_s.1.g00001.1, FANhyb_icon14079695_s.1.g00001.1, FANhyb_icon14086369_r.1.g00001.1, FANhyb_icon14164831_o.1.g00001.1, FANhyb_icon14203573_s.1.g00001.1, FANhyb_icon14230687_s.1.g00001.1, FANhyb_icon14236623_s.1.g00001.1, FANhyb_icon14265197_r.1.g00001.1, FANhyb_icon14326081_r.1.g00001.1, FANhyb_icon14359179_s.1.g00001.1, FANhyb_icon14377323_r.1.g00001.1, FANhyb_icon14381777_s.1.g00001.1, FANhyb_icon14382661_r.1.g00001.1, FANhyb_icon14427107_r.1.g00001.1, FANhyb_icon14431833_s.1.g00001.1, FANhyb_icon14473545_s.1.g00001.1, FANhyb_icon14488253_s.1.g00001.1, FANhyb_icon14591361_s.1.g00001.1, FANhyb_icon14610557_s.1.g00001.1, FANhyb_icon14623275_s.1.g00001.1, FANhyb_icon14629641_s.1.g00001.1, FANhyb_icon14643325_r.1.g00001.1, FANhyb_icon14653255_s.1.g00001.1, FANhyb_icon14671967_s.1.g00001.1, FANhyb_icon14678525_r.1.g00001.1,
FANhyb_icon14696335_s.1.g00001.1, FANhyb_icon14718553_r.1.g00001.1, FANhyb_icon14746187_s.1.g00001.1, FANhyb_icon14760051_r.1.g00001.1, FANhyb_icon14769687_s.1.g00001.1, FANhyb_icon14838779_r.1.g00001.1, FANhyb_icon14885877_s.1.g00001.1, FANhyb_icon14889637_o.1.g00001.1, FANhyb_icon14957111_s.1.g00001.1, FANhyb_icon14970309_r.1.g00001.1, FANhyb_icon15044401_s.1.g00001.1, FANhyb_icon15052689_s.1.g00001.1, FANhyb_icon15070359_s.1.g00001.1, FANhyb_icon15082811_o.1.g00001.1, FANhyb_icon15140005_o.1.g00001.1, FANhyb_icon15163373_s.1.g00001.1, FANhyb_icon15174187_o.1.g00001.1, FANhyb_icon15175059_o.1.g00001.1, FANhyb_icon15186259_o.1.g00001.1, FANhyb_icon15230197_s.1.g00001.1, FANhyb_icon15262559_o.1.g00001.1, FANhyb_icon15272415_o.1.g00001.1, FANhyb_icon15291161_r.1.g00001.1, FANhyb_icon15309725_s.1.g00001.1, FANhyb_icon15321351_s.1.g00001.1,
FANhyb_icon15334895_s.1.g00001.1, FANhyb_icon15344337_o.1.g00001.1, FANhyb_icon15344337_o.1.g00002.1, FANhyb_icon15376073_s.1.g00001.1, FANhyb_icon15376073_s.1.g00002.1, FANhyb_icon15385905_s.1.g00001.1, FANhyb_icon15397869_o.1.g00001.1, FANhyb_icon15405623_r.1.g00001.1, FANhyb_icon15412219_o.1.g00001.1, FANhyb_icon15420459_o.1.g00001.1, FANhyb_icon15433199_o.1.g00001.1, FANhyb_icon15446827_o.1.g00001.1, FANhyb_icon15469595_s.1.g00001.1, FANhyb_icon15498452_o.1.g00001.1, FANhyb_icon15509558_s.1.g00001.1, FANhyb_icon15510550_o.1.g00001.1, FANhyb_icon15529884_r.1.g00001.1, FANhyb_icon15558668_s.1.g00001.1, FANhyb_icon15567706_s.1.g00001.1, FANhyb_icon15585146_o.1.g00001.1, FANhyb_icon15621102_o.1.g00001.1, FANhyb_icon15684270_r.1.g00001.1, FANhyb_icon15687988_s.1.g00001.1, FANhyb_icon15688184_o.1.g00001.1, FANhyb_icon15700684_s.1.g00001.1,
FANhyb_icon15730136_s.1.g00001.1, FANhyb_icon15741716_o.1.g00001.1, FANhyb_icon15761668_s.1.g00001.1, FANhyb_icon15768050_r.1.g00001.1, FANhyb_icon15790744_s.1.g00001.1, FANhyb_icon15797180_o.1.g00001.1, FANhyb_icon15812544_o.1.g00001.1, FANhyb_icon15812544_o.1.g00002.1, FANhyb_icon15821486_s.1.g00001.1, FANhyb_icon15879778_o.1.g00001.1, FANhyb_icon15882774_o.1.g00001.1, FANhyb_icon15910290_r.1.g00001.1, FANhyb_icon15913134_s.1.g00001.1, FANhyb_icon15925160_o.1.g00001.1, FANhyb_icon15926750_r.1.g00001.1, FANhyb_icon15934968_r.1.g00001.1, FANhyb_icon15935014_o.1.g00001.1, FANhyb_icon15936502_s.1.g00001.1, FANhyb_icon15949092_s.1.g00001.1, FANhyb_icon15990013_r.1.g00001.1, FANhyb_icon16011461_o.1.g00001.1, FANhyb_icon16016901_o.1.g00001.1, FANhyb_icon16035277_o.1.g00001.1, FANhyb_icon16036823_o.1.g00001.1, FANhyb_icon16042195_o.1.g00001.1,
FANhyb_icon16054095_o.1.g00001.1, FANhyb_icon16083657_o.1.g00001.1, FANhyb_icon16090609_s.1.g00001.1, FANhyb_icon16113583_o.1.g00001.1, FANhyb_icon16116831_o.1.g00001.1, FANhyb_icon16122777_o.1.g00001.1, FANhyb_icon16131651_s.1.g00001.1, FANhyb_icon16139253_o.1.g00001.1, FANhyb_icon16143193_s.1.g00001.1, FANhyb_icon16148751_s.1.g00001.1, FANhyb_icon16159091_o.1.g00001.1, FANhyb_icon16187177_r.1.g00001.1, FANhyb_icon16190805_o.1.g00001.1, FANhyb_icon16191981_o.1.g00001.1, FANhyb_icon16211265_r.1.g00001.1, FANhyb_icon16211265_r.1.g00002.1, FANhyb_icon16216285_o.1.g00001.1, FANhyb_icon16270457_s.1.g00001.1, FANhyb_icon16272611_s.1.g00001.1, FANhyb_icon16277591_s.1.g00001.1, FANhyb_icon16287289_s.1.g00001.1, FANhyb_icon16289261_o.1.g00001.1, FANhyb_icon16292595_s.1.g00001.1, FANhyb_icon16318723_s.1.g00001.1, FANhyb_icon16322329_o.1.g00001.1,
FANhyb_icon16326099_r.1.g00001.1, FANhyb_icon16331075_o.1.g00001.1, FANhyb_icon16336285_s.1.g00001.1, FANhyb_icon16342305_r.1.g00001.1, FANhyb_icon16362575_o.1.g00001.1, FANhyb_icon16375501_s.1.g00001.1, FANhyb_icon16377603_r.1.g00001.1, FANhyb_icon16380449_s.1.g00001.1, FANhyb_icon16382099_s.1.g00001.1, FANhyb_icon16389069_o.1.g00001.1, FANhyb_icon16432975_s.1.g00001.1, FANhyb_icon16433637_s.1.g00001.1, FANhyb_icon16463621_s.1.g00001.1, FANhyb_icon16477199_o.1.g00001.1, FANhyb_icon16481071_o.1.g00001.1, FANhyb_icon16490885_o.1.g00001.1, FANhyb_icon16496915_s.1.g00001.1, FANhyb_icon16515157_o.1.g00001.1, FANhyb_icon16533355_o.1.g00001.1, FANhyb_icon16538339_o.1.g00001.1, FANhyb_icon16546843_s.1.g00001.1, FANhyb_icon16548725_s.1.g00001.1, FANhyb_icon16557893_s.1.g00001.1, FANhyb_icon16558409_o.1.g00001.1, FANhyb_icon16575469_r.1.g00001.1,
FANhyb_icon16579839_r.1.g00001.1, FANhyb_icon16591999_s.1.g00001.1, FANhyb_icon16592839_s.1.g00001.1, FANhyb_icon16617459_r.1.g00001.1, FANhyb_icon16618255_o.1.g00001.1, FANhyb_icon16632689_s.1.g00001.1, FANhyb_icon16632691_s.1.g00001.1, FANhyb_icon16641359_o.1.g00001.1, FANhyb_icon16663269_r.1.g00001.1, FANhyb_icon16703539_s.1.g00001.1, FANhyb_icon16741185_s.1.g00001.1, FANhyb_icon16773703_o.1.g00001.1, FANhyb_icon16776409_o.1.g00001.1, FANhyb_icon16805369_s.1.g00001.1, FANhyb_icon16886156_s.1.g00001.1, FANhyb_icon16886158_s.1.g00001.1, FANhyb_icon16892118_s.1.g00001.1, FANhyb_icon16900636_r.1.g00001.1, FANhyb_icon16910850_o.1.g00001.1, FANhyb_icon16914602_o.1.g00001.1, FANhyb_icon16917274_o.1.g00001.1, FANhyb_icon16918732_s.1.g00001.1, FANhyb_icon16924052_s.1.g00001.1, FANhyb_icon16926356_o.1.g00001.1, FANhyb_icon16934796_s.1.g00001.1,
FANhyb_icon16951532_s.1.g00001.1, FANhyb_icon16951966_r.1.g00001.1, FANhyb_icon16954300_s.1.g00001.1, FANhyb_icon16959794_o.1.g00001.1, FANhyb_icon16994434_s.1.g00001.1, FANhyb_icon17001342_o.1.g00001.1, FANhyb_icon17032334_s.1.g00001.1, FANhyb_icon17043354_o.1.g00001.1, FANhyb_icon17052106_r.1.g00001.1, FANhyb_icon17054632_s.1.g00001.1, FANhyb_icon17061908_s.1.g00001.1, FANhyb_icon17104142_r.1.g00001.1, FANhyb_icon17122823_r.1.g00001.1, FANhyb_icon17128425_s.1.g00001.1, FANhyb_icon17130821_s.1.g00001.1, FANhyb_icon17138377_o.1.g00001.1, FANhyb_icon17142777_r.1.g00001.1, FANhyb_icon17150505_r.1.g00001.1, FANhyb_icon17158237_s.1.g00001.1, FANhyb_icon17177264_r.1.g00001.1, FANhyb_icon17186362_s.1.g00001.1, FANhyb_icon17202062_o.1.g00001.1, FANhyb_icon17215944_o.1.g00001.1, FANhyb_icon17232512_o.1.g00001.1, FANhyb_icon17257014_r.1.g00001.1,
FANhyb_icon17259548_o.1.g00001.1, FANhyb_icon17268882_s.1.g00001.1, FANhyb_icon17268884_s.1.g00001.1, FANhyb_icon17278956_s.1.g00001.1, FANhyb_icon17280084_s.1.g00001.1, FANhyb_icon17291900_s.1.g00001.1, FANhyb_icon17296940_s.1.g00001.1, FANhyb_icon17302476_s.1.g00001.1, FANhyb_icon17304710_r.1.g00001.1, FANhyb_icon17334684_o.1.g00001.1, FANhyb_icon17360344_o.1.g00001.1, FANhyb_icon17390402_r.1.g00001.1, FANhyb_icon17402580_o.1.g00001.1, FANhyb_icon17408080_s.1.g00001.1, FANhyb_icon17422698_s.1.g00001.1, FANhyb_icon17452622_r.1.g00001.1, FANhyb_icon17467678_o.1.g00001.1, FANhyb_icon17473182_o.1.g00001.1, FANhyb_icon17479798_s.1.g00001.1, FANhyb_icon17479892_o.1.g00001.1, FANhyb_icon17484986_s.1.g00001.1, FANhyb_icon17497632_r.1.g00001.1, FANhyb_icon17503760_o.1.g00001.1, FANhyb_icon17545313_o.1.g00001.1, FANhyb_icon17555799_o.1.g00001.1,
FANhyb_icon17607889_o.1.g00001.1, FANhyb_icon17607889_o.1.g00002.1, FANhyb_icon17623617_s.1.g00001.1, FANhyb_icon17630811_s.1.g00001.1, FANhyb_icon17630813_s.1.g00001.1, FANhyb_icon17632663_o.1.g00001.1, FANhyb_icon17670117_s.1.g00002.1, FANhyb_icon17676477_s.1.g00001.1, FANhyb_icon17676479_s.1.g00001.1, FANhyb_icon17694399_o.1.g00001.1, FANhyb_icon17697755_o.1.g00001.1, FANhyb_icon17720111_o.1.g00001.1, FANhyb_icon17723009_o.1.g00001.1, FANhyb_icon17752459_s.1.g00001.1, FANhyb_icon17757681_s.1.g00001.1, FANhyb_icon17766475_o.1.g00001.1, FANhyb_icon17771401_o.1.g00001.1, FANhyb_icon17787791_o.1.g00001.1, FANhyb_icon17792135_s.1.g00001.1, FANhyb_icon17803733_o.1.g00001.1, FANhyb_icon17829691_s.1.g00001.1, FANhyb_icon17854355_s.1.g00001.1, FANhyb_icon17867807_o.1.g00001.1, FANhyb_icon17888049_s.1.g00001.1, FANhyb_icon17888507_o.1.g00002.1,
FANhyb_icon17896007_s.1.g00001.1, FANhyb_icon17900603_s.1.g00001.1, FANhyb_icon17901731_s.1.g00001.1, FANhyb_icon17902563_s.1.g00001.1, FANhyb_icon17910349_o.1.g00001.1, FANhyb_icon17912999_s.1.g00001.1, FANhyb_icon17931105_s.1.g00001.1, FANhyb_icon17941757_o.1.g00001.1, FANhyb_icon17957561_s.1.g00001.1, FANhyb_icon17960841_s.1.g00001.1, FANhyb_icon17964987_s.1.g00001.1, FANhyb_icon17974793_o.1.g00001.1, FANhyb_icon17979081_r.1.g00001.1, FANhyb_icon18000275_s.1.g00001.1, FANhyb_icon18016345_s.1.g00001.1, FANhyb_icon18020269_o.1.g00001.1, FANhyb_icon18023333_s.1.g00001.1, FANhyb_icon18046601_s.1.g00001.1, FANhyb_icon18050151_s.1.g00001.1, FANhyb_icon18076351_o.1.g00001.1, FANhyb_icon18083585_s.1.g00001.1, FANhyb_icon18083615_o.1.g00002.1, FANhyb_icon18089107_o.1.g00001.1, FANhyb_icon18113231_s.1.g00001.1, FANhyb_icon18122129_r.1.g00001.1,
FANhyb_icon18122189_s.1.g00001.1, FANhyb_icon18129947_s.1.g00001.1, FANhyb_icon18143367_s.1.g00001.1, FANhyb_icon18148175_s.1.g00001.1, FANhyb_icon18153099_s.1.g00001.1, FANhyb_icon18156979_o.1.g00001.1, FANhyb_icon18177485_o.1.g00001.1, FANhyb_icon18179649_s.1.g00001.1, FANhyb_icon18180187_r.1.g00001.1, FANhyb_icon18180965_s.1.g00001.1, FANhyb_icon18181473_s.1.g00001.1, FANhyb_icon18196997_s.1.g00001.1, FANhyb_icon18205009_s.1.g00001.1, FANhyb_icon18220211_s.1.g00001.1, FANhyb_icon18227005_s.1.g00001.1, FANhyb_icon18236073_s.1.g00001.1, FANhyb_icon18250845_s.1.g00001.1, FANhyb_icon18250847_s.1.g00001.1, FANhyb_icon18256847_o.1.g00001.1, FANhyb_icon18257557_s.1.g00001.1, FANhyb_icon18259063_s.1.g00001.1, FANhyb_icon18262821_s.1.g00001.1, FANhyb_icon18267765_r.1.g00001.1, FANhyb_icon18269049_o.1.g00001.1, FANhyb_icon18274501_o.1.g00001.1,
FANhyb_icon18282775_o.1.g00001.1, FANhyb_icon18285853_s.1.g00001.1, FANhyb_icon18286403_s.1.g00001.1, FANhyb_icon18290295_o.1.g00001.1, FANhyb_icon18295673_s.1.g00001.1, FANhyb_icon18319439_o.1.g00001.1, FANhyb_icon18330535_s.1.g00001.1, FANhyb_icon18333581_s.1.g00001.1, FANhyb_icon18338931_o.1.g00001.1, FANhyb_icon18343963_o.1.g00001.1, FANhyb_icon18348073_s.1.g00001.1, FANhyb_icon18354513_s.1.g00001.1, FANhyb_icon18370561_s.1.g00001.1, FANhyb_icon18377693_s.1.g00001.1, FANhyb_icon18382681_s.1.g00001.1, FANhyb_icon18385291_s.1.g00001.1, FANhyb_icon18386325_s.1.g00001.1, FANhyb_icon18390229_o.1.g00001.1, FANhyb_icon18405851_s.1.g00001.1, FANhyb_icon18412659_s.1.g00001.1, FANhyb_icon18423811_s.1.g00001.1, FANhyb_icon18427509_o.1.g00001.1, FANhyb_icon18443871_s.1.g00001.1, FANhyb_icon18452467_s.1.g00001.1, FANhyb_icon18457943_s.1.g00001.1,
FANhyb_icon18464961_o.1.g00001.1, FANhyb_icon18466859_o.1.g00001.1, FANhyb_icon18488037_s.1.g00001.1, FANhyb_icon18501863_s.1.g00002.1, FANhyb_icon18506415_s.1.g00001.1, FANhyb_icon18508075_o.1.g00001.1, FANhyb_icon18518597_o.1.g00001.1, FANhyb_icon18524093_o.1.g00001.1, FANhyb_icon18525027_s.1.g00001.1, FANhyb_icon18525227_o.1.g00001.1, FANhyb_icon18526013_o.1.g00001.1, FANhyb_icon18527085_o.1.g00001.1, FANhyb_icon18542381_s.1.g00001.1, FANhyb_icon18550797_s.1.g00001.1, FANhyb_icon18570335_r.1.g00001.1, FANhyb_icon18574299_s.1.g00001.1, FANhyb_icon18577281_s.1.g00001.1, FANhyb_icon18592457_s.1.g00001.1, FANhyb_icon18595811_s.1.g00001.1, FANhyb_icon18605129_s.1.g00001.1, FANhyb_icon18615717_o.1.g00002.1, FANhyb_icon18623111_o.1.g00001.1, FANhyb_icon18646427_s.1.g00001.1, FANhyb_icon18649935_s.1.g00001.1, FANhyb_icon18651461_s.1.g00001.1,
FANhyb_icon18653003_r.1.g00001.1, FANhyb_icon18658381_o.1.g00001.1, FANhyb_icon18658893_s.1.g00001.1, FANhyb_icon18659031_o.1.g00001.1, FANhyb_icon18660369_s.1.g00001.1, FANhyb_icon18669175_o.1.g00001.1, FANhyb_icon18681953_r.1.g00001.1, FANhyb_icon18683559_s.1.g00001.1, FANhyb_icon18684713_s.1.g00001.1, FANhyb_icon18684913_s.1.g00001.1, FANhyb_icon18686081_s.1.g00001.1, FANhyb_icon18687169_o.1.g00001.1, FANhyb_icon18692261_s.1.g00001.1, FANhyb_icon18694845_o.1.g00001.1, FANhyb_icon18695523_r.1.g00001.1, FANhyb_icon18701295_o.1.g00001.1, FANhyb_icon18701317_s.1.g00001.1, FANhyb_icon18708069_s.1.g00001.1, FANhyb_icon18739561_s.1.g00001.1, FANhyb_icon18756239_s.1.g00001.1, FANhyb_icon18759625_o.1.g00001.1, FANhyb_icon18764865_s.1.g00001.1, FANhyb_icon18771023_s.1.g00001.1, FANhyb_icon18823673_o.1.g00001.1, FANhyb_icon18824117_s.1.g00001.1,
FANhyb_icon18824955_o.1.g00001.1, FANhyb_icon18827195_o.1.g00001.1, FANhyb_icon18862373_s.1.g00001.1, FANhyb_icon18874735_s.1.g00001.1, FANhyb_icon18878081_s.1.g00001.1, FANhyb_icon18883807_s.1.g00001.1, FANhyb_icon18893305_s.1.g00001.1, FANhyb_icon18933365_o.1.g00001.1, FANhyb_icon18934657_s.1.g00001.1, FANhyb_icon18938675_s.1.g00001.1, FANhyb_icon18951161_s.1.g00001.1, FANhyb_icon18955871_o.1.g00001.1, FANhyb_icon18956613_s.1.g00001.1, FANhyb_icon18956835_s.1.g00001.1, FANhyb_icon18959393_s.1.g00001.1, FANhyb_icon18962211_s.1.g00001.1, FANhyb_icon18962331_s.1.g00001.1, FANhyb_icon18962523_s.1.g00001.1, FANhyb_icon18978361_s.1.g00001.1, FANhyb_icon18980991_s.1.g00001.1, FANhyb_icon18988299_s.1.g00001.1, FANhyb_icon18993395_o.1.g00001.1, FANhyb_icon18997567_s.1.g00001.1, FANhyb_icon19000087_r.1.g00001.1, FANhyb_icon19010091_o.1.g00001.1,
FANhyb_icon19027257_s.1.g00001.1, FANhyb_icon19038045_r.1.g00001.1, FANhyb_icon19041851_s.1.g00001.1, FANhyb_icon19059533_s.1.g00001.1, FANhyb_icon19064819_s.1.g00001.1, FANhyb_icon19068979_r.1.g00001.1, FANhyb_icon19071539_o.1.g00001.1, FANhyb_icon19074221_r.1.g00001.1, FANhyb_icon19075387_o.1.g00001.1, FANhyb_icon19078457_o.1.g00001.1, FANhyb_icon19081403_o.1.g00001.1, FANhyb_icon19098883_s.1.g00001.1, FANhyb_icon19112565_s.1.g00001.1, FANhyb_icon19121657_s.1.g00001.1, FANhyb_icon19148141_s.1.g00001.1, FANhyb_icon19153733_s.1.g00001.1, FANhyb_icon19156521_o.1.g00001.1, FANhyb_icon19161319_o.1.g00001.1, FANhyb_icon19169355_s.1.g00001.1, FANhyb_icon19173883_s.1.g00001.1, FANhyb_icon19182953_s.1.g00001.1, FANhyb_icon19190169_o.1.g00001.1, FANhyb_icon19190589_r.1.g00001.1, FANhyb_icon19202479_o.1.g00001.1, FANhyb_icon19205573_s.1.g00001.1,
FANhyb_icon19205715_s.1.g00001.1, FANhyb_icon19206001_s.1.g00001.1, FANhyb_icon19209437_o.1.g00001.1, FANhyb_icon19212425_s.1.g00001.1, FANhyb_icon19224691_o.1.g00001.1, FANhyb_icon19230559_o.1.g00001.1, FANhyb_icon19231295_s.1.g00001.1, FANhyb_icon19233179_r.1.g00001.1, FANhyb_icon19236083_r.1.g00001.1, FANhyb_icon19236909_r.1.g00001.1, FANhyb_icon19238309_o.1.g00001.1, FANhyb_icon19248307_r.1.g00001.1, FANhyb_icon19261395_o.1.g00001.1, FANhyb_icon19265775_s.1.g00001.1, FANhyb_icon19272073_s.1.g00001.1, FANhyb_icon19273903_o.1.g00001.1, FANhyb_icon19309061_r.1.g00001.1, FANhyb_icon19312373_o.1.g00001.1, FANhyb_icon19315529_o.1.g00001.1, FANhyb_icon19321259_s.1.g00001.1, FANhyb_icon19322607_o.1.g00001.1, FANhyb_icon19322607_o.1.g00002.1, FANhyb_icon19328735_s.1.g00001.1, FANhyb_icon19330187_o.1.g00001.1, FANhyb_icon19344819_s.1.g00001.1,
FANhyb_icon19359813_s.1.g00001.1, FANhyb_icon19387825_s.1.g00001.1, FANhyb_icon19394339_s.1.g00001.1, FANhyb_icon19423667_s.1.g00001.1, FANhyb_icon19424797_s.1.g00001.1, FANhyb_icon19431935_s.1.g00001.1, FANhyb_icon19449949_s.1.g00001.1, FANhyb_icon19458749_s.1.g00001.1, FANhyb_icon19466103_s.1.g00001.1, FANhyb_icon19480219_s.1.g00001.1, FANhyb_icon19486531_s.1.g00001.1, FANhyb_icon19496049_s.1.g00001.1, FANhyb_icon19500345_s.1.g00001.1, FANhyb_icon19504765_s.1.g00001.1, FANhyb_icon19507465_s.1.g00001.1, FANhyb_icon19539905_s.1.g00001.1, FANhyb_icon19546039_s.1.g00001.1, FANhyb_icon19554275_s.1.g00001.1, FANhyb_icon19563513_s.1.g00001.1, FANhyb_icon19572425_s.1.g00001.1, FANhyb_icon19578759_s.1.g00001.1, FANhyb_icon19587177_s.1.g00001.1, FANhyb_icon19593311_s.1.g00001.1, FANhyb_icon19594787_s.1.g00001.1, FANhyb_icon19600037_s.1.g00001.1,
FANhyb_icon19635085_s.1.g00001.1, FANhyb_icon19641255_s.1.g00001.1, FANhyb_icon19643859_s.1.g00001.1, FANhyb_icon19644305_s.1.g00001.1, FANhyb_icon19649925_s.1.g00001.1, FANhyb_icon19656107_s.1.g00001.1, FANhyb_icon19678033_s.1.g00001.1, FANhyb_icon19690885_s.1.g00001.1, FANhyb_icon19691949_s.1.g00001.1, FANhyb_icon19711709_s.1.g00001.1, FANhyb_icon19721363_s.1.g00001.1, FANhyb_icon19722287_s.1.g00001.1, FANhyb_icon19731019_s.1.g00001.1, FANhyb_icon19735815_s.1.g00001.1, FANhyb_icon19736823_s.1.g00001.1, FANhyb_icon19750895_s.1.g00001.1, FANhyb_icon19752781_s.1.g00001.1, FANhyb_icon19754489_s.1.g00001.1, FANhyb_icon19756629_s.1.g00001.1, FANhyb_icon19763469_s.1.g00001.1, FANhyb_icon19770143_s.1.g00001.1, FANhyb_icon19773457_s.1.g00001.1, FANhyb_icon19774319_s.1.g00001.1, FANhyb_icon19778603_s.1.g00001.1, FANhyb_icon19782207_s.1.g00001.1,
FANhyb_icon19783517_s.1.g00001.1, FANhyb_icon19788725_s.1.g00001.1, FANhyb_icon19792711_s.1.g00001.1, FANhyb_icon19813091_s.1.g00001.1, FANhyb_icon19815259_s.1.g00001.1, FANhyb_icon19825719_s.1.g00001.1, FANhyb_icon19827123_s.1.g00001.1, FANhyb_icon19828183_s.1.g00001.1, FANhyb_icon19855403_s.1.g00001.1, FANhyb_icon19858403_s.1.g00001.1, FANhyb_icon19870881_s.1.g00001.1, FANhyb_icon19873559_s.1.g00001.1, FANhyb_icon19875949_s.1.g00001.1, FANhyb_icon19886161_s.1.g00001.1, FANhyb_icon19886777_s.1.g00001.1, FANhyb_icon19897093_s.1.g00001.1, FANhyb_icon19898827_s.1.g00001.1, FANhyb_icon19898999_s.1.g00001.1, FANhyb_icon19900063_s.1.g00001.1, FANhyb_icon19900065_s.1.g00001.1, FANhyb_icon19911167_s.1.g00001.1, FANhyb_icon19930303_s.1.g00001.1, FANhyb_icon19932047_s.1.g00001.1, FANhyb_icon19934041_s.1.g00001.1, FANhyb_icon19939231_s.1.g00001.1,
FANhyb_icon19942091_s.1.g00001.1, FANhyb_icon19942867_s.1.g00001.1, FANhyb_icon19947017_s.1.g00001.1, FANhyb_icon19951051_s.1.g00001.1, FANhyb_icon19954977_s.1.g00001.1, FANhyb_icon19969303_s.1.g00001.1, FANhyb_icon19984553_s.1.g00001.1, FANhyb_icon19986405_s.1.g00001.1, FANhyb_icon19992207_s.1.g00001.1, FANhyb_icon20007557_s.1.g00001.1, FANhyb_icon20007571_s.1.g00001.1, FANhyb_icon20018081_s.1.g00001.1, FANhyb_icon20018349_s.1.g00001.1, FANhyb_icon20027521_s.1.g00001.1, FANhyb_icon20034635_s.1.g00002.1, FANhyb_icon20059295_s.1.g00001.1, FANhyb_icon20070007_s.1.g00001.1, FANhyb_icon20078847_s.1.g00001.1, FANhyb_icon20080633_s.1.g00001.1, FANhyb_icon20089955_s.1.g00001.1, FANhyb_icon20095649_s.1.g00001.1, FANhyb_icon20121253_s.1.g00001.1, FANhyb_icon20123061_s.1.g00001.1, FANhyb_icon20125417_s.1.g00001.1, FANhyb_icon20127583_s.1.g00001.1,
FANhyb_icon20132849_s.1.g00001.1, FANhyb_icon20146189_s.1.g00001.1, FANhyb_icon20150611_s.1.g00001.1, FANhyb_icon20176549_s.1.g00001.1, FANhyb_icon20190673_s.1.g00001.1, FANhyb_icon20193367_s.1.g00001.1, FANhyb_icon20198121_s.1.g00001.1, FANhyb_icon20219497_s.1.g00001.1, FANhyb_icon20227097_s.1.g00001.1, FANhyb_icon20235835_s.1.g00001.1, FANhyb_icon20246613_s.1.g00001.1, FANhyb_icon20251393_s.1.g00001.1, FANhyb_icon20289989_s.1.g00001.1, FANhyb_icon20294425_s.1.g00002.1, FANhyb_icon20297271_s.1.g00001.1, FANhyb_icon20364599_s.1.g00001.1, FANhyb_icon20366531_s.1.g00001.1, FANhyb_icon20367767_s.1.g00001.1, FANhyb_icon20379969_s.1.g00001.1, FANhyb_icon20391887_s.1.g00001.1, FANhyb_icon20398955_s.1.g00001.1, FANhyb_icon20399319_s.1.g00001.1, FANhyb_icon20407369_s.1.g00001.1, FANhyb_icon20415763_s.1.g00001.1, FANhyb_icon20430553_s.1.g00001.1,
FANhyb_icon20440521_s.1.g00001.1, FANhyb_icon20448209_s.1.g00001.1, FANhyb_icon20482065_s.1.g00001.1, FANhyb_icon20491681_s.1.g00001.1, FANhyb_icon20538854_s.1.g00001.1, FANhyb_icon20553864_s.1.g00001.1, FANhyb_icon20602174_s.1.g00001.1, FANhyb_icon20614966_s.1.g00001.1, FANhyb_icon20615966_s.1.g00001.1, FANhyb_icon20626406_s.1.g00001.1, FANhyb_icon20637044_s.1.g00001.1, FANhyb_icon20653666_s.1.g00001.1, FANhyb_icon20675638_s.1.g00001.1, FANhyb_iscf00002102_o.1.g00001.1, FANhyb_iscf00008301_s.1.g00001.1, FANhyb_iscf00009591_2_s.1.g00001.1, FANhyb_iscf00012217_s.1.g00001.1, FANhyb_iscf00016347_2_s.1.g00001.1, FANhyb_iscf00020152_r.1.g00001.1, FANhyb_iscf00029127_s.1.g00001.1, FANhyb_iscf00046799_s.1.g00001.1, FANhyb_iscf00053007_s.1.g00001.1, FANhyb_iscf00060740_s.1.g00001.1, FANhyb_iscf00061202_s.1.g00001.1, FANhyb_iscf00071570_o.1.g00001.1,
FANhyb_iscf00075970_r.1.g00001.1, FANhyb_iscf00084141_2_s.1.g00001.1, FANhyb_iscf00086371_s.1.g00001.1, FANhyb_iscf00086371_s.1.g00002.1, FANhyb_iscf00086858_2_s.1.g00001.1, FANhyb_iscf00087511_1_r.1.g00001.1, FANhyb_iscf00092043_1_s.1.g00001.1, FANhyb_iscf00093598_o.1.g00001.1, FANhyb_iscf00111637_s.1.g00001.1, FANhyb_iscf00111815_s.1.g00001.1, FANhyb_iscf00115498_s.1.g00001.1, FANhyb_iscf00124619_s.1.g00001.1, FANhyb_iscf00133614_s.1.g00001.1, FANhyb_iscf00153604_r.1.g00001.1, FANhyb_iscf00178858_s.1.g00001.1, FANhyb_iscf00185544_s.1.g00001.1, FANhyb_iscf00186071_1_r.1.g00001.1, FANhyb_iscf00186205_s.1.g00001.1, FANhyb_iscf00204122_s.1.g00001.1, FANhyb_iscf00205279_s.1.g00001.1, FANhyb_iscf00232445_3_s.1.g00001.1, FANhyb_iscf00236935_s.1.g00001.1, FANhyb_iscf00244538_s.1.g00001.1, FANhyb_iscf00257401_s.1.g00001.1, FANhyb_iscf00273997_s.1.g00001.1,
FANhyb_iscf00282973_s.1.g00001.1, FANhyb_iscf00294044_1_s.1.g00001.1, FANhyb_iscf00294201_s.1.g00001.1, FANhyb_iscf00297226_s.1.g00001.1, FANhyb_iscf00306466_s.1.g00001.1, FANhyb_iscf00318315_s.1.g00001.1, FANhyb_iscf00334969_s.1.g00001.1, FANhyb_iscf00341517_s.1.g00001.1, FANhyb_iscf00348634_s.1.g00001.1, FANhyb_iscf00351249_2_s.1.g00001.1, FANhyb_iscf00353659_s.1.g00001.1, FANhyb_rscf00000001.1.g00042.1, FANhyb_rscf00000002.1.g00015.1, FANhyb_rscf00000002.1.g00019.1, FANhyb_rscf00000002.1.g00030.1, FANhyb_rscf00000003.1.g00005.1, FANhyb_rscf00000003.1.g00015.1, FANhyb_rscf00000003.1.g00024.1, FANhyb_rscf00000003.1.g00040.1, FANhyb_rscf00000004.1.g00022.1, FANhyb_rscf00000004.1.g00023.1, FANhyb_rscf00000005.1.g00004.1, FANhyb_rscf00000005.1.g00009.1, FANhyb_rscf00000005.1.g00038.1, FANhyb_rscf00000006.1.g00015.1,
FANhyb_rscf00000006.1.g00016.1, FANhyb_rscf00000007.1.g00009.1, FANhyb_rscf00000007.1.g00041.1, FANhyb_rscf00000008.1.g00016.1, FANhyb_rscf00000008.1.g00051.1, FANhyb_rscf00000009.1.g00005.1, FANhyb_rscf00000011.1.g00008.1, FANhyb_rscf00000011.1.g00023.1, FANhyb_rscf00000011.1.g00028.1, FANhyb_rscf00000013.1.g00015.1, FANhyb_rscf00000013.1.g00026.1, FANhyb_rscf00000013.1.g00027.1, FANhyb_rscf00000014.1.g00027.1, FANhyb_rscf00000015.1.g00005.1, FANhyb_rscf00000015.1.g00017.1, FANhyb_rscf00000015.1.g00028.1, FANhyb_rscf00000016.1.g00013.1, FANhyb_rscf00000016.1.g00022.1, FANhyb_rscf00000016.1.g00028.1, FANhyb_rscf00000016.1.g00032.1, FANhyb_rscf00000016.1.g00033.1, FANhyb_rscf00000017.1.g00013.1, FANhyb_rscf00000017.1.g00034.1, FANhyb_rscf00000018.1.g00005.1, FANhyb_rscf00000018.1.g00018.1,
FANhyb_rscf00000019.1.g00002.1, FANhyb_rscf00000020.1.g00007.1, FANhyb_rscf00000020.1.g00012.1, FANhyb_rscf00000020.1.g00037.1, FANhyb_rscf00000020.1.g00038.1, FANhyb_rscf00000021.1.g00012.1, FANhyb_rscf00000021.1.g00015.1, FANhyb_rscf00000022.1.g00011.1, FANhyb_rscf00000023.1.g00019.1, FANhyb_rscf00000023.1.g00027.1, FANhyb_rscf00000024.1.g00021.1, FANhyb_rscf00000025.1.g00023.1, FANhyb_rscf00000026.1.g00034.1, FANhyb_rscf00000026.1.g00035.1, FANhyb_rscf00000027.1.g00002.1, FANhyb_rscf00000027.1.g00035.1, FANhyb_rscf00000027.1.g00036.1, FANhyb_rscf00000027.1.g00037.1, FANhyb_rscf00000027.1.g00038.1, FANhyb_rscf00000031.1.g00025.1, FANhyb_rscf00000035.1.g00006.1, FANhyb_rscf00000036.1.g00007.1, FANhyb_rscf00000037.1.g00026.1, FANhyb_rscf00000038.1.g00001.1, FANhyb_rscf00000039.1.g00009.1
